L-threonine degradation via oxydo-reductase pathway in Roseovarius gaetbuli

Class: Amino-acid degradation. Proteins placed by automatic annotation (unreviewed entries).

Sub-pathway: glycine from L-threonine
Step 1 of 2: L-threonine 3-dehydrogenase (EC 1.1.1.103). Genes: tdh (ROG8370_03419, A0A1X7A843)
  L-threonine + NAD(+) = (2S)-2-amino-3-oxobutanoate + NADH + H(+) [RHEA:13161]
Step 2 of 2: glycine C-acetyltransferase (EC 2.3.1.29). Genes: kbl (ROG8370_03418, A0A1X7A5N8)
  glycine + acetyl-CoA = (2S)-2-amino-3-oxobutanoate + CoA [RHEA:20736]
